Steroid biosynthesis - Halobaculum roseum
KEGG pathway hre00100
Organism: Halobaculum roseum (Prokaryotes > Archaea > Methanobacteriota > Halobaculum)
Projected from a reference pathway through KEGG orthologs, so not all of it need apply to this organism.
Class: Metabolism > Lipid metabolism

[Reactions]
trans,trans-Farnesyl diphosphate => Presqualene diphosphate. 2 trans,trans-Farnesyl diphosphate <=> Diphosphate + Presqualene diphosphate (R00702, EC 2.5.1.21). Catalysed by farnesyl-diphosphate farnesyltransferase: K6T36_05175.
Presqualene diphosphate => Squalene. Presqualene diphosphate + NADPH + H+ <=> Diphosphate + Squalene + NADP+ (R02872, EC 2.5.1.21). Catalysed by farnesyl-diphosphate farnesyltransferase: K6T36_05175.
